Coenzyme A biosynthesis in Ehrlichia japonica

Class: Cofactor biosynthesis. Proteins placed by automatic annotation (unreviewed entries).

Sub-pathway: CoA from (R)-pantothenate
Step 1 of 5: pantothenate kinase (EC 2.7.1.33). Genes: coaX (EHF_0817, X5H1P1)
  (R)-pantothenate + ATP = (R)-4'-phosphopantothenate + ADP + H(+) [RHEA:16373]
Step 4 of 5: pantetheine-phosphate adenylyltransferase (EC 2.7.7.3). Genes: coaD (EHF_0646, X5H3M3)
  (R)-4'-phosphopantetheine + ATP + H(+) = 3'-dephospho-CoA + diphosphate [RHEA:19801]
Step 5 of 5: dephospho-CoA kinase (EC 2.7.1.24). Genes: coaE (EHF_0704, X5H397)
  3'-dephospho-CoA + ATP = ADP + CoA + H(+) [RHEA:18245]
